Adenosylcobalamin biosynthesis in Mycobacterium decipiens

Class: Cofactor biosynthesis. Proteins placed by automatic annotation (unreviewed entries).

Sub-pathway: cob(II)yrinate a,c-diamide from precorrin-2 (aerobic route)
Step 9 of 10: hydrogenobyrinic acid a,c-diamide synthase (glutamine-hydrolyzing) (EC 6.3.5.9). Genes: cobB (B8W66_04830, A0A1X2LYK3)
  hydrogenobyrinate + 2 L-glutamine + 2 ATP + 2 H2O = hydrogenobyrinate a,c-diamide + 2 L-glutamate + 2 ADP + 2 phosphate + 2 H(+) [RHEA:12544]

Sub-pathway: adenosylcobalamin from cob(II)yrinate a,c-diamide
Step 2 of 7: corrinoid adenosyltransferase (EC 2.5.1.17). Genes: B8W66_10120 (A0A1X2LVQ5)
  2 cob(II)alamin + reduced [electron-transfer flavoprotein] + 2 ATP = 2 adenosylcob(III)alamin + 2 triphosphate + oxidized [electron-transfer flavoprotein] + 3 H(+) [RHEA:28671]
  2 cob(II)yrinate a,c diamide + reduced [electron-transfer flavoprotein] + 2 ATP = 2 adenosylcob(III)yrinate a,c-diamide + 2 triphosphate + oxidized [electron-transfer flavoprotein] + 3 H(+) [RHEA:11528]
Step 5 of 7: adenosylcobinamide-phosphate guanylyltransferase (EC 2.7.7.62); adenosylcobinamide kinase (EC 2.7.1.156). Genes: B8W66_18705 (A0A1X2LR21)
  adenosylcob(III)inamide phosphate + GTP + H(+) = adenosylcob(III)inamide-GDP + diphosphate [RHEA:22712]
  adenosylcob(III)inamide + ATP = adenosylcob(III)inamide phosphate + ADP + H(+) [RHEA:15769]
  adenosylcob(III)inamide + GTP = adenosylcob(III)inamide phosphate + GDP + H(+) [RHEA:15765]
Step 7 of 7: adenosylcobinamide-GDP ribazoletransferase (EC 2.7.8.26). Genes: cobS (B8W66_06765, A0A1X2LYQ2)
  alpha-ribazole + adenosylcob(III)inamide-GDP = adenosylcob(III)alamin + GMP + H(+) [RHEA:16049]
  alpha-ribazole 5'-phosphate + adenosylcob(III)inamide-GDP = adenosylcob(III)alamin 5'-phosphate + GMP + H(+) [RHEA:23560]

Not placed at a step:
Other members. Genes: cobQ (B8W66_18700, A0A1X2LQZ2), B8W66_16820 (A0A1X2LS19), B8W66_16830 (A0A1X2LS32), B8W66_16855 (A0A1X2LS70), B8W66_16825 (A0A1X2LS87), B8W66_16850 (A0A1X2LSA1), cobD (B8W66_07045, A0A1X2LXJ9)
